Acarbose and validamycin biosynthesis - Streptococcus iniae ISNO
KEGG pathway sio00525
Organism: Streptococcus iniae ISNO (Prokaryotes > Bacteria > Bacilli > Streptococcus)
Derived from the reference map by orthology, which does not show that the pathway is active here.
Class: Metabolism > Biosynthesis of other secondary metabolites

## Reactions
  D-Glucose 1-phosphate => dTDP-glucose. dTTP + D-Glucose 1-phosphate <=> Diphosphate + dTDP-glucose (R02328, EC 2.7.7.24). Catalysed by glucose-1-phosphate thymidylyltransferase: DW64_03680.
  dTDP-glucose => dTDP-4-oxo-6-deoxy-D-glucose. dTDP-glucose <=> dTDP-4-oxo-6-deoxy-D-glucose + H2O (R06513, EC 4.2.1.46). Catalysed by dTDP-glucose 4,6-dehydratase: DW64_03690.

## Compounds on the reference map, across all species
D-Glucose 1-phosphate; dTDP-glucose; dTDP-4-amino-4,6-dideoxy-D-glucose; Acarbose; dTDP-4-oxo-6-deoxy-D-glucose; Validamycin A; 2-epi-5-epi-Valiolone; 2-epi-5-epi-Valiolone 7-phosphate; 5-epi-Valiolone 7-phosphate; 5-epi-Valiolone; 2-Keto-5-epi-valiolone; Valienone; Valienone 7-phosphate; Salbostatin; Cetoniacytone A; Validoxylamine A; alpha-D-Sedoheptulopyranose 7-phosphate; Acarbose 7IV-phosphate; 5-epi-Valiolol 7-phosphate; 1-epi-Valienol 7-phosphate; 1,7-Diphospho-1-epi-valienol; NDP-1-epi-valienol 7-phosphate; dTDP-acarviose-7-phosphate; 1-epi-Valienol 1-phosphate; NDP-1-epi-valienol; Salbostatin 6'-phosphate; Validamine 7-phosphate; Validone 7-phosphate; Validoxylamine A 7'-phosphate; 2-Amino-5-epi-valiolone; 2-Aminovalienone; Cetoniacytone B; Validamycin B; Valienol 1-phosphate; GDP-valienol; Valienol 7-phosphate

## Related pathways
  Pentose phosphate pathway; Amino sugar and nucleotide sugar metabolism
